Multi-process regulation > Rop-GTPase regulatory system > GTPase interactive protein kinase (RBK/RRK)
Oropetium thomaeum, MapMan bin assignment (PLAZA 5.0)

Identifier: 27.4.7
Parent bin: Multi-process regulation > Rop-GTPase regulatory system

Genes assigned to this bin (4):
Ot_Chr9_g13881, Ot_Chr6_g01918, Ot_Chr2_g15666, Ot_Chr2_gn33090
